Organism: Linum usitatissimum
Source: PlantRegMap

Targets with a motif in a conserved element (38):
Lus10002675.g, Lus10002912.g, Lus10003399.g, Lus10004198.g, Lus10004199.g, Lus10004575.g, Lus10005067.g, Lus10005220.g, Lus10005282.g, Lus10006392.g, Lus10007715.g, Lus10007958.g, Lus10011302.g, Lus10012299.g, Lus10013136.g, Lus10014268.g, Lus10017321.g, Lus10017449.g, Lus10017566.g, Lus10020333.g, Lus10023029.g, Lus10024506.g, Lus10026338.g, Lus10026401.g, Lus10026647.g,
Lus10026857.g, Lus10028469.g, Lus10029415.g, Lus10030699.g, Lus10031685.g, Lus10031796.g, Lus10035338.g, Lus10035691.g, Lus10037045.g, Lus10038603.g, Lus10040500.g, Lus10042511.g, Lus10042909.g

Regulon: Lus10007440.g targets
